# RNA biosynthesis > transcriptional regulation > transcription factor (BSD)

Organism: Setaria viridis
Source: MapMan bin assignment (PLAZA 5.0)

Genes assigned to this bin (9):
- LOC117852018 (uncharacterized LOC117852018)
- LOC117848864 (uncharacterized LOC117848864)
- LOC117841554 (uncharacterized LOC117841554)
- LOC117837986 (uncharacterized LOC117837986)
- LOC117833787 (uncharacterized LOC117833787)
- LOC117857536 (uncharacterized LOC117857536)
- LOC117843846 (uncharacterized LOC117843846)
- LOC117858253 (uncharacterized LOC117858253)
- LOC117850312 (uncharacterized LOC117850312)

Identifier: 15.5.33
Parent bin: RNA biosynthesis > transcriptional regulation
